Glycolysis in Candidatus Endomicrobiellum trichonymphae

Class: Carbohydrate degradation. Proteins placed by automatic annotation (unreviewed entries).

Sub-pathway: D-glyceraldehyde 3-phosphate and glycerone phosphate from D-glucose
Step 2 of 4: glucose-6-phosphate isomerase (EC 5.3.1.9). Genes: pgi (ATZ36_09520, A0A1E5IG24), pgi (ATZ36_09135, A0A1E5IG88), pgi (ATZ36_16005, A0A1E5IKZ2)
  alpha-D-glucose 6-phosphate = beta-D-fructose 6-phosphate [RHEA:11816]
Step 3 of 4: diphosphate--fructose-6-phosphate 1-phosphotransferase (EC 2.7.1.90). Genes: pfp (TGRD_560, B1H0M1), pfp (ATZ36_17815, A0A1E5IL16), pfp (ATZ36_13150, A0A1E5IMJ8), pfp (ATZ36_13045, A0A1E5IML3), pfp (ATZ36_12960, A0A1E5IMR4)
  beta-D-fructose 6-phosphate + diphosphate = beta-D-fructose 1,6-bisphosphate + phosphate + H(+) [RHEA:13613]
Step 3 of 4: 6-phosphofructokinase (EC 2.7.1.11). Genes: TGRD_303 (B1GZV9), ATZ36_08840 (A0A1E5IHS4), ATZ36_18005 (A0A1E5IK33)
  beta-D-fructose 6-phosphate + ATP = beta-D-fructose 1,6-bisphosphate + ADP + H(+) [RHEA:16109]

Sub-pathway: D-glyceraldehyde 3-phosphate from glycerone phosphate
Step 1 of 1: triose-phosphate isomerase (EC 5.3.1.1). Genes: tpiA (ATZ36_07210, A0A1E5IHC1), tpiA (ATZ36_06730, A0A1E5IHS8), tpiA (ATZ36_07185, A0A1E5IIT3), tpiA (ATZ36_00015, A0A1E5IKB9)
  D-glyceraldehyde 3-phosphate = dihydroxyacetone phosphate [RHEA:18585]

Sub-pathway: pyruvate from D-glyceraldehyde 3-phosphate
Step 2 of 5: phosphoglycerate kinase (EC 2.7.2.3). Genes: pgk (TGRD_144, B1GZE7), pgk (ATZ36_00670, A0A1E5IK74)
  (2R)-3-phosphoglycerate + ATP = (2R)-3-phospho-glyceroyl phosphate + ADP [RHEA:14801]
Step 3 of 5: phosphoglycerate mutase (2,3-diphosphoglycerate-dependent) (EC 5.4.2.11); phosphoglycerate mutase (2,3-diphosphoglycerate-independent) (EC 5.4.2.12). Genes: gpmA (ATZ36_10175, A0A1E5IGM7), gpmA (ATZ36_00200, A0A1E5IH93)
  (2R)-2-phosphoglycerate = (2R)-3-phosphoglycerate [RHEA:15901]
Step 4 of 5: phosphopyruvate hydratase (EC 4.2.1.11). Genes: eno (ATZ36_17355, A0A1E5IJR3)
  (2R)-2-phosphoglycerate = phosphoenolpyruvate + H2O [RHEA:10164]
Step 5 of 5: pyruvate kinase (EC 2.7.1.40). Genes: ATZ36_14840 (A0A1E5IMQ7)
  pyruvate + ATP = phosphoenolpyruvate + ADP + H(+) [RHEA:18157]
